Pyruvate fermentation to lactate in Gillisella taibaishanensis

Class: Fermentation. Proteins placed by automatic annotation (unreviewed entries).

Sub-pathway: (S)-lactate from pyruvate
Step 1 of 1: L-lactate dehydrogenase (EC 1.1.1.27). Genes: ldh (BJF91_00645, A0A1Q9A1X8)
  (S)-lactate + NAD(+) = pyruvate + NADH + H(+) [RHEA:23444]
